# Vitamin B6 metabolism - Candidatus Ishikawaella capsulata
KEGG pathway icp00750
Organism: Candidatus Ishikawaella capsulata (Prokaryotes > Bacteria > Enterobacteria > Ishikawella)
The steps and any description are KEGG's general ones. This genome's genes are matched to them by orthology.
Class: Metabolism > Metabolism of cofactors and vitamins

[Pyridoxal phosphate biosynthesis, erythrose-4P => pyridoxal-P (module M00124, partly present)]
Step 1: D-Erythrose 4-phosphate <=> 4-Phospho-D-erythronate. Reaction R01825. No gene is listed for this step.
Step 2: 4-Phospho-D-erythronate <=> 2-Oxo-3-hydroxy-4-phosphobutanoate. 4-Phospho-D-erythronate + NAD+ <=> 2-Oxo-3-hydroxy-4-phosphobutanoate + NADH + H+ (R04210, EC 1.1.1.290). Catalysed by erythronate-4-phosphate dehydrogenase: pdxB (ICMP_098).
Step 3: 2-Oxo-3-hydroxy-4-phosphobutanoate <=> O-Phospho-4-hydroxy-L-threonine. O-Phospho-4-hydroxy-L-threonine + 2-Oxoglutarate <=> 2-Oxo-3-hydroxy-4-phosphobutanoate + L-Glutamate (R05085, EC 2.6.1.52). Catalysed by phosphoserine aminotransferase: serC (ICMP_381).
Step 4: O-Phospho-4-hydroxy-L-threonine => 2-Amino-3-oxo-4-phosphonooxybutyrate. O-Phospho-4-hydroxy-L-threonine + NAD+ <=> 2-Amino-3-oxo-4-phosphonooxybutyrate + NADH + H+ (R05681, EC 1.1.1.262). Catalysed by 4-hydroxythreonine-4-phosphate dehydrogenase: pdxA (ICMP_323).
Step 5: 2-Amino-3-oxo-4-phosphonooxybutyrate => 3-Amino-2-oxopropyl phosphate. 2-Amino-3-oxo-4-phosphonooxybutyrate <=> 3-Amino-2-oxopropyl phosphate + CO2 (R07406, EC 1.1.1.262). Catalysed by 4-hydroxythreonine-4-phosphate dehydrogenase: pdxA.
Step 6: 3-Amino-2-oxopropyl phosphate => Pyridoxine phosphate. 3-Amino-2-oxopropyl phosphate + 1-Deoxy-D-xylulose 5-phosphate <=> Pyridoxine phosphate + Orthophosphate + 2 H2O (R05838, EC 2.6.99.2). Catalysed by pyridoxine 5-phosphate synthase: pdxJ (ICMP_450).
Step 7: Pyridoxine phosphate => Pyridoxal phosphate. Reaction R00278. No gene is listed for this step.

[Further reactions]
O-Phospho-4-hydroxy-L-threonine => 4-Hydroxy-L-threonine. O-Phospho-4-hydroxy-L-threonine + H2O <=> 4-Hydroxy-L-threonine + Orthophosphate (R05086, EC 4.2.3.1). Catalysed by threonine synthase: thrC (ICMP_309).
